# B6SKN9
Organism: Zea mays

Ligands in cell-cell communication lists:
A0A3L6DUY6: listed by PlantPhoneDB; from orthologs
A0A3L6E412: listed by PlantPhoneDB; from orthologs
A0A3L6E4E9: listed by PlantPhoneDB; from orthologs
B4F9X0: listed by PlantPhoneDB; from orthologs
B4FA27: listed by PlantPhoneDB; from orthologs
B4FCX9: listed by PlantPhoneDB; from orthologs
B4FFJ4: listed by PlantPhoneDB; from orthologs
B4G1X1: listed by PlantPhoneDB; from orthologs
B6SQF4: listed by PlantPhoneDB; from orthologs
B6UDD6: listed by PlantPhoneDB; from orthologs
C4J9L5: listed by PlantPhoneDB; from orthologs
LOC103632225: listed by PlantPhoneDB; from orthologs
LOC103632226: listed by PlantPhoneDB; from orthologs
LOC103632227: listed by PlantPhoneDB; from orthologs